DUMP biosynthesis in Kaustia mangrovi

Class: Pyrimidine metabolism. Proteins placed by automatic annotation (unreviewed entries).

Sub-pathway: dUMP from dCTP (dUTP route)
Step 2 of 2: dUTP diphosphatase (EC 3.6.1.23). Genes: dut (HW532_12160, A0A7S8HC93)
  dUTP + H2O = dUMP + diphosphate + H(+) [RHEA:10248]
